Betaine biosynthesis via choline pathway in Pantoea deleyi

Class: Amine and polyamine biosynthesis. Proteins placed by automatic annotation (unreviewed entries).

Sub-pathway: betaine from betaine aldehyde
Step 1 of 1: betaine-aldehyde dehydrogenase (EC 1.2.1.8); choline dehydrogenase (EC 1.1.99.1). Genes: betA (FJW01_16650, A0A506Q0P2)
  betaine aldehyde + NAD(+) + H2O = glycine betaine + NADH + 2 H(+) [RHEA:15305]
  choline + A = betaine aldehyde + AH2 [RHEA:17433]
Step 1 of 1: betaine-aldehyde dehydrogenase (EC 1.2.1.8). Genes: betB (FJW01_16645, A0A506PZY0)
  betaine aldehyde + NAD(+) + H2O = glycine betaine + NADH + 2 H(+) [RHEA:15305]
  betaine aldehyde + NADP(+) + H2O = glycine betaine + NADPH + 2 H(+) [RHEA:30067]

Not placed at a step:
Other members. Genes: betI (FJW01_16640, A0A506PZL4)
